Organism: candidate division MSBL1 archaeon SCGC-AAA261F17. Proteins placed by automatic annotation (unreviewed entries).

Member: purine-nucleoside phosphorylase (EC 2.4.2.1). Genes: AKJ44_01575 (A0A133V6F3)
  a purine D-ribonucleoside + phosphate = a purine nucleobase + alpha-D-ribose 1-phosphate [RHEA:19805]

Pathway: purine nucleoside salvage (purine metabolism) in candidate division MSBL1 archaeon SCGC-AAA261F17.
